A KEGG organism pathway
Organism: Flagellimonas sp. CMM7 (Prokaryotes > Bacteria > Bacteroidota > Flagellimonas)
Projected from a reference pathway through KEGG orthologs, so not all of it need apply to this organism.

[Reactions]
di-trans,poly-cis-Undecaprenyl diphosphate => di-trans,poly-cis-Undecaprenyl phosphate. di-trans,poly-cis-Undecaprenyl diphosphate + H2O <=> di-trans,poly-cis-Undecaprenyl phosphate + Orthophosphate (R05627, EC 3.6.1.27). Catalysed by undecaprenyl-diphosphatase: LV704_10680; undecaprenyl-diphosphatase: LV704_03530, LV704_14725.
UDP-N-acetyl-D-glucosamine + di-trans,poly-cis-Undecaprenyl phosphate => N-Acetyl-alpha-D-glucosaminyl-diphospho-ditrans,octacis-undecaprenol. UDP-N-acetyl-D-glucosamine + di-trans,poly-cis-Undecaprenyl phosphate <=> N-Acetyl-alpha-D-glucosaminyl-diphospho-ditrans,octacis-undecaprenol + UMP (R12859, EC 2.7.8.33). Catalysed by UDP-GlcNAc:undecaprenyl-phosphate/decaprenyl-phosphate GlcNAc-1-phosphate transferase: LV704_08590.

This pathway is Teichoic acid biosynthesis - Flagellimonas sp. CMM7.
KEGG pathway flb00552
Class: Metabolism > Glycan biosynthesis and metabolism
